NAD(+) biosynthesis in [Actinomadura] parvosata subsp. kistnae

Class: Cofactor biosynthesis. Proteins placed by automatic annotation (unreviewed entries).

Sub-pathway: iminoaspartate from L-aspartate (oxidase route)
Step 1 of 1: L-aspartate oxidase (EC 1.4.3.16); nicotinate-nucleotide diphosphorylase (carboxylating) (EC 2.4.2.19). Genes: BKM31_47105 (A0A1V0ACS4)
  L-aspartate + O2 = iminosuccinate + H2O2 [RHEA:25876]
  nicotinate beta-D-ribonucleotide + CO2 + diphosphate = quinolinate + 5-phospho-alpha-D-ribose 1-diphosphate + 2 H(+) [RHEA:12733]

Sub-pathway: nicotinate D-ribonucleotide from nicotinate
Step 1 of 1: nicotinate phosphoribosyltransferase (EC 6.3.4.21). Genes: BKM31_36155 (A0A1V0A7L8)
  5-phospho-alpha-D-ribose 1-diphosphate + nicotinate + ATP + H2O = nicotinate beta-D-ribonucleotide + ADP + phosphate + diphosphate [RHEA:36163]

Sub-pathway: deamido-NAD(+) from nicotinate D-ribonucleotide
Step 1 of 1: nicotinate-nucleotide adenylyltransferase (EC 2.7.7.18). Genes: nadD (BKM31_57365, A0A1V0AHT8)
  nicotinate beta-D-ribonucleotide + ATP + H(+) = deamido-NAD(+) + diphosphate [RHEA:22860]

Sub-pathway: NAD(+) from deamido-NAD(+) (L-Gln route)
Step 1 of 1: NAD(+) synthase (glutamine-hydrolyzing) (EC 6.3.5.1). Genes: nadE (BKM31_29315, A0A1V0A471)
  deamido-NAD(+) + L-glutamine + ATP + H2O = L-glutamate + AMP + diphosphate + NAD(+) + H(+) [RHEA:24384]

Sub-pathway: quinolinate from L-kynurenine
Step 1 of 3: kynurenine 3-monooxygenase (EC 1.14.13.9). Genes: kmo (BKM31_04130, A0A1U9ZS74)
  L-kynurenine + NADPH + O2 + H(+) = 3-hydroxy-L-kynurenine + NADP(+) + H2O [RHEA:20545]
Step 2 of 3: kynureninase (EC 3.7.1.3). Genes: kynU (BKM31_47365, A0A1V0ACX2)
  L-kynurenine + H2O = anthranilate + L-alanine + H(+) [RHEA:16813]
  3-hydroxy-L-kynurenine + H2O = 3-hydroxyanthranilate + L-alanine + H(+) [RHEA:25143]
Step 3 of 3: 3-hydroxyanthranilate 3,4-dioxygenase (EC 1.13.11.6). Genes: nbaC (BKM31_47350, A0A1V0ACW9)
  3-hydroxyanthranilate + O2 = (2Z,4Z)-2-amino-3-carboxymuconate 6-semialdehyde [RHEA:17953]

Sub-pathway: quinolinate from iminoaspartate
Step 1 of 1: quinolinate synthase (EC 2.5.1.72). Genes: nadA (BKM31_29035, A0A1V0A430)
  iminosuccinate + dihydroxyacetone phosphate = quinolinate + phosphate + 2 H2O + H(+) [RHEA:25888]
